Valine, leucine and isoleucine biosynthesis - Deinococcus actinosclerus
KEGG pathway dab00290
Organism: Deinococcus actinosclerus (Prokaryotes > Bacteria > Deinococcota > Deinococcus)
Projected from a reference pathway through KEGG orthologs, so not all of it need apply to this organism.
Class: Metabolism > Amino acid metabolism

## Valine/isoleucine biosynthesis, pyruvate => valine / 2-oxobutanoate => isoleucine (module M00019, partly present)
(1) Pyruvate => (S)-2-Acetolactate. (S)-2-Acetolactate + CO2 <=> 2 Pyruvate (R00226, EC 2.2.1.6). Catalysed by acetolactate synthase I/II/III large subunit: AUC44_08565; acetolactate synthase I/III small subunit: AUC44_08560.
(2) (S)-2-Acetolactate <=> 3-Hydroxy-3-methyl-2-oxobutanoic acid (R05071, EC 1.1.1.86). Catalysed by ketol-acid reductoisomerase: AUC44_08555.
(3) 3-Hydroxy-3-methyl-2-oxobutanoic acid <=> (R)-2,3-Dihydroxy-3-methylbutanoate. (R)-2,3-Dihydroxy-3-methylbutanoate + NADP+ <=> 3-Hydroxy-3-methyl-2-oxobutanoic acid + NADPH + H+ (R04440, EC 1.1.1.86). Catalysed by ketol-acid reductoisomerase: AUC44_08555.
* Alternative to steps 2-3: (S)-2-Acetolactate => (R)-2,3-Dihydroxy-3-methylbutanoate. (R)-2,3-Dihydroxy-3-methylbutanoate + NADP+ <=> (S)-2-Acetolactate + NADPH + H+ (R04439, EC 1.1.1.86). Catalysed by ketol-acid reductoisomerase: AUC44_08555.
(4) (R)-2,3-Dihydroxy-3-methylbutanoate => 3-Methyl-2-oxobutanoic acid. Reaction R04441. No gene is listed for this step.
(5) 3-Methyl-2-oxobutanoic acid => L-Valine. L-Valine + 2-Oxoglutarate <=> 3-Methyl-2-oxobutanoic acid + L-Glutamate (R01214, EC 2.6.1.42). Catalysed by branched-chain amino acid aminotransferase: AUC44_11405.
(6) New starting compound: 2-Oxobutanoate => (S)-2-Aceto-2-hydroxybutanoate. Pyruvate + 2-Oxobutanoate <=> (S)-2-Aceto-2-hydroxybutanoate + CO2 (R08648, EC 2.2.1.6). Catalysed by acetolactate synthase I/II/III large subunit: AUC44_08565; acetolactate synthase I/III small subunit: AUC44_08560.
(7) (S)-2-Aceto-2-hydroxybutanoate <=> (R)-3-Hydroxy-3-methyl-2-oxopentanoate (R05069, EC 1.1.1.86). Catalysed by ketol-acid reductoisomerase: AUC44_08555.
(8) (R)-3-Hydroxy-3-methyl-2-oxopentanoate <=> (R)-2,3-Dihydroxy-3-methylpentanoate. (R)-2,3-Dihydroxy-3-methylpentanoate + NADP+ <=> (R)-3-Hydroxy-3-methyl-2-oxopentanoate + NADPH + H+ (R05068, EC 1.1.1.86). Catalysed by ketol-acid reductoisomerase: AUC44_08555.
(9) (R)-2,3-Dihydroxy-3-methylpentanoate => (S)-3-Methyl-2-oxopentanoic acid. Reaction R05070. No gene is listed for this step.
(10) (S)-3-Methyl-2-oxopentanoic acid => L-Isoleucine. L-Isoleucine + 2-Oxoglutarate <=> (S)-3-Methyl-2-oxopentanoic acid + L-Glutamate (R02199, EC 2.6.1.42). Catalysed by branched-chain amino acid aminotransferase: AUC44_11405.

## Leucine biosynthesis, 2-oxoisovalerate => 2-oxoisocaproate (module M00432, partly present)
(1) 3-Methyl-2-oxobutanoic acid + Acetyl-CoA => alpha-Isopropylmalate. alpha-Isopropylmalate + CoA <=> Acetyl-CoA + 3-Methyl-2-oxobutanoic acid + H2O (R01213, EC 2.3.3.13). Catalysed by 2-isopropylmalate synthase: AUC44_07090.
(2) alpha-Isopropylmalate <=> (2R,3S)-3-Isopropylmalate. alpha-Isopropylmalate <=> 2-Isopropylmaleate + H2O (R03968, EC 4.2.1.33). Catalysed by 3-isopropylmalate/(R)-2-methylmalate dehydratase small subunit: AUC44_06220. Then: (2R,3S)-3-Isopropylmalate <=> 2-Isopropylmaleate + H2O (R04001, EC 4.2.1.33). Catalysed by 3-isopropylmalate/(R)-2-methylmalate dehydratase small subunit: AUC44_06220.
(3) (2R,3S)-3-Isopropylmalate => 4-Methyl-2-oxopentanoate. (2R,3S)-3-Isopropylmalate + NAD+ <=> (2S)-2-Isopropyl-3-oxosuccinate + NADH + H+ (R04426, EC 1.1.1.85). Catalysed by 3-isopropylmalate dehydrogenase: AUC44_06225. Then: 4-Methyl-2-oxopentanoate + CO2 <=> (2S)-2-Isopropyl-3-oxosuccinate (R01652). Non-enzymatic.

## Further reactions
* L-Threonine => 2-Oxobutanoate. L-Threonine <=> 2-Oxobutanoate + Ammonia (R00996, EC 4.3.1.19). Catalysed by threonine dehydratase: AUC44_00565.
* (R)-2-Methylmalate => 2-Methylmaleate. (R)-2-Methylmalate <=> 2-Methylmaleate + H2O (R03896, EC 4.2.1.35). Catalysed by 3-isopropylmalate/(R)-2-methylmalate dehydratase small subunit: AUC44_06220.
* 2-Methylmaleate => D-erythro-3-Methylmalate. 2-Methylmaleate + H2O <=> D-erythro-3-Methylmalate (R03898, EC 4.2.1.35). Catalysed by 3-isopropylmalate/(R)-2-methylmalate dehydratase small subunit: AUC44_06220.
* D-erythro-3-Methylmalate => 2-Oxobutanoate. 2-Oxobutanoate + CO2 + NADH + H+ <=> D-erythro-3-Methylmalate + NAD+ (R00994, EC 1.1.1.85). Catalysed by 3-isopropylmalate dehydrogenase: AUC44_06225.
* 3-Methyl-2-oxobutanoic acid => L-Valine. L-Valine + H2O + NAD+ <=> 3-Methyl-2-oxobutanoic acid + Ammonia + NADH + H+ (R01434, EC 1.4.1.9). Catalysed by leucine dehydrogenase: AUC44_00140.
* (S)-3-Methyl-2-oxopentanoic acid => L-Isoleucine. L-Isoleucine + NAD+ + H2O <=> (S)-3-Methyl-2-oxopentanoic acid + Ammonia + NADH + H+ (R02196, EC 1.4.1.9). Catalysed by leucine dehydrogenase: AUC44_00140.
* L-Leucine <=> 4-Methyl-2-oxopentanoate. L-Leucine + H2O + NAD+ <=> 4-Methyl-2-oxopentanoate + Ammonia + NADH + H+ (R01088, EC 1.4.1.9). Catalysed by leucine dehydrogenase: AUC44_00140.
* L-Leucine <=> 4-Methyl-2-oxopentanoate. L-Leucine + 2-Oxoglutarate <=> 4-Methyl-2-oxopentanoate + L-Glutamate (R01090, EC 2.6.1.42). Catalysed by branched-chain amino acid aminotransferase: AUC44_11405.
